Organism: Sorghum bicolor
Source: MapMan bin assignment (PLAZA 5.0)

Genes assigned to this bin (2):
- LOC8076727 (diacylglycerol O-acyltransferase 1-2)
- LOC8055715 (diacylglycerol O-acyltransferase 1-1)

MapMan bin: Lipid metabolism > glycerolipid biosynthesis > triacylglycerol > acyl-CoA:diacylglycerol acyltransferase activities > acyl-CoA:diacylglycerol acyltransferase (DGAT1)
Identifier: 5.2.3.1.1
Parent bin: Lipid metabolism > glycerolipid biosynthesis > triacylglycerol > acyl-CoA:diacylglycerol acyltransferase activities
